# Purine metabolism - Pseudoalteromonas carrageenovora
KEGG pathway pcar00230
Organism: Pseudoalteromonas carrageenovora (Prokaryotes > Bacteria > other Gammaproteobacteria > Pseudoalteromonas)
Genes are placed on KEGG's reference pathway by orthology. The organism may not use every step.
Class: Metabolism > Nucleotide metabolism

De novo purine biosynthesis, PRPP + glutamine => IMP (module M00048, complete in this genome)
1. 5-Phospho-alpha-D-ribose 1-diphosphate + L-Glutamine => 5-Phosphoribosylamine. 5-Phosphoribosylamine + Diphosphate + L-Glutamate <=> L-Glutamine + 5-Phospho-alpha-D-ribose 1-diphosphate + H2O (R01072, EC 2.4.2.14). Catalysed by amidophosphoribosyltransferase: PC2016_2195.
2. 5-Phosphoribosylamine => 5'-Phosphoribosylglycinamide. ATP + 5-Phosphoribosylamine + Glycine <=> ADP + Orthophosphate + 5'-Phosphoribosylglycinamide (R04144, EC 6.3.4.13). Catalysed by phosphoribosylamine---glycine ligase: PC2016_2826.
3. 5'-Phosphoribosylglycinamide => 5'-Phosphoribosyl-N-formylglycinamide. 10-Formyltetrahydrofolate + 5'-Phosphoribosylglycinamide <=> Tetrahydrofolate + 5'-Phosphoribosyl-N-formylglycinamide (R04325, EC 2.1.2.2). Catalysed by phosphoribosylglycinamide formyltransferase 1: PC2016_2018.
4. 5'-Phosphoribosyl-N-formylglycinamide => 2-(Formamido)-N1-(5'-phosphoribosyl)acetamidine. ATP + 5'-Phosphoribosyl-N-formylglycinamide + L-Glutamine + H2O <=> ADP + Orthophosphate + 2-(Formamido)-N1-(5'-phosphoribosyl)acetamidine + L-Glutamate (R04463, EC 6.3.5.3). Catalysed by phosphoribosylformylglycinamidine synthase: PC2016_2517.
5. 2-(Formamido)-N1-(5'-phosphoribosyl)acetamidine => Aminoimidazole ribotide. ATP + 2-(Formamido)-N1-(5'-phosphoribosyl)acetamidine <=> ADP + Orthophosphate + Aminoimidazole ribotide (R04208, EC 6.3.3.1). Catalysed by phosphoribosylformylglycinamidine cyclo-ligase: PC2016_2017.
6. Aminoimidazole ribotide => 5-Carboxyamino-1-(5-phospho-D-ribosyl)imidazole. ATP + Aminoimidazole ribotide + HCO3- <=> ADP + Orthophosphate + 5-Carboxyamino-1-(5-phospho-D-ribosyl)imidazole (R07404, EC 6.3.4.18). Catalysed by 5-(carboxyamino)imidazole ribonucleotide synthase: PC2016_1636.
7. 5-Carboxyamino-1-(5-phospho-D-ribosyl)imidazole <=> 1-(5-Phospho-D-ribosyl)-5-amino-4-imidazolecarboxylate (R07405, EC 5.4.99.18). Catalysed by 5-(carboxyamino)imidazole ribonucleotide mutase: PC2016_1637.
8. 1-(5-Phospho-D-ribosyl)-5-amino-4-imidazolecarboxylate <=> 1-(5'-Phosphoribosyl)-5-amino-4-(N-succinocarboxamide)-imidazole. ATP + 1-(5-Phospho-D-ribosyl)-5-amino-4-imidazolecarboxylate + L-Aspartate <=> ADP + Orthophosphate + 1-(5'-Phosphoribosyl)-5-amino-4-(N-succinocarboxamide)-imidazole (R04591, EC 6.3.2.6). Catalysed by phosphoribosylaminoimidazole-succinocarboxamide synthase: PC2016_0468.
9. 1-(5'-Phosphoribosyl)-5-amino-4-(N-succinocarboxamide)-imidazole <=> 1-(5'-Phosphoribosyl)-5-amino-4-imidazolecarboxamide. 1-(5'-Phosphoribosyl)-5-amino-4-(N-succinocarboxamide)-imidazole <=> Fumarate + 1-(5'-Phosphoribosyl)-5-amino-4-imidazolecarboxamide (R04559, EC 4.3.2.2). Catalysed by adenylosuccinate lyase: PC2016_1764.
10. 1-(5'-Phosphoribosyl)-5-amino-4-imidazolecarboxamide => 1-(5'-Phosphoribosyl)-5-formamido-4-imidazolecarboxamide. 10-Formyltetrahydrofolate + 1-(5'-Phosphoribosyl)-5-amino-4-imidazolecarboxamide <=> Tetrahydrofolate + 1-(5'-Phosphoribosyl)-5-formamido-4-imidazolecarboxamide (R04560, EC 2.1.2.3). Catalysed by phosphoribosylaminoimidazolecarboxamide formyltransferase / IMP cyclohydrolase: PC2016_2824.
11. 1-(5'-Phosphoribosyl)-5-formamido-4-imidazolecarboxamide <=> IMP. IMP + H2O <=> 1-(5'-Phosphoribosyl)-5-formamido-4-imidazolecarboxamide (R01127, EC 3.5.4.10). Catalysed by phosphoribosylaminoimidazolecarboxamide formyltransferase / IMP cyclohydrolase: PC2016_2824.

Adenine ribonucleotide degradation, AMP => Urate (module M00958, complete in this genome)
1. AMP => IMP. Reaction R00181. No gene is listed for this step.
2. IMP => Inosine. IMP + H2O <=> Inosine + Orthophosphate (R01126, EC 3.1.3.5, 3.1.3.-). Catalysed by 5'/3'-nucleotidase: PC2016_0802; 5'-nucleotidase / UDP-sugar diphosphatase: PC2016_0954, PC2016_3408; GMP/IMP 5'-nucleotidase: PC2016_3036.
3. From the substrate of step 1: AMP => Adenosine. AMP + H2O <=> Adenosine + Orthophosphate (R00183, EC 3.1.3.5). Catalysed by 5'/3'-nucleotidase: PC2016_0802; 5'-nucleotidase / UDP-sugar diphosphatase: PC2016_0954, PC2016_3408.
4. Adenosine => Inosine. Adenosine + H2O <=> Inosine + Ammonia (R01560, EC 3.5.4.4). Catalysed by adenosine deaminase: PC2016_3061; purine-nucleoside/S-methyl-5'-thioadenosine phosphorylase / adenosine deaminase: PC2016_2296.
5. Inosine <=> Hypoxanthine. Inosine + Orthophosphate <=> Hypoxanthine + alpha-D-Ribose 1-phosphate (R01863, EC 2.4.2.1). Catalysed by purine-nucleoside phosphorylase: PC2016_3803; purine-nucleoside/S-methyl-5'-thioadenosine phosphorylase / adenosine deaminase: PC2016_2296; purine/pyrimidine-nucleoside phosphorylase: PC2016_0788.
6. Hypoxanthine => Xanthine. Hypoxanthine + NAD+ + H2O <=> Xanthine + NADH + H+ (R01768, EC 1.17.1.4). Catalysed by xanthine dehydrogenase small subunit: PC2016_3606; xanthine dehydrogenase large subunit: PC2016_3607.
7. Xanthine => Urate. Xanthine + NAD+ + H2O <=> Urate + NADH + H+ (R02103, EC 1.17.1.4). Catalysed by xanthine dehydrogenase small subunit: PC2016_3606; xanthine dehydrogenase large subunit: PC2016_3607.

Guanine ribonucleotide biosynthesis, IMP => GDP,GTP (module M00050, complete in this genome)
1. IMP => Xanthosine 5'-phosphate. IMP + NAD+ + H2O <=> Xanthosine 5'-phosphate + NADH + H+ (R01130, EC 1.1.1.205). Catalysed by IMP dehydrogenase: PC2016_0767.
2. Xanthosine 5'-phosphate => GMP. ATP + Xanthosine 5'-phosphate + Ammonia <=> AMP + Diphosphate + GMP (R01230, EC 6.3.5.2). Catalysed by GMP synthase (glutamine-hydrolysing): PC2016_0768. Alternatively: ATP + Xanthosine 5'-phosphate + L-Glutamine + H2O <=> AMP + Diphosphate + GMP + L-Glutamate (R01231, EC 6.3.5.2). Catalysed by GMP synthase (glutamine-hydrolysing): PC2016_0768.
3. GMP <=> GDP. ATP + GMP <=> ADP + GDP (R00332, EC 2.7.4.8). Catalysed by guanylate kinase: PC2016_0271.
4. GDP <=> GTP. ATP + GDP <=> ADP + GTP (R00330, EC 2.7.4.6). Catalysed by nucleoside-diphosphate kinase: PC2016_3705.

Adenine ribonucleotide biosynthesis, IMP => ADP,ATP (module M00049, complete in this genome)
1. IMP => N6-(1,2-Dicarboxyethyl)-AMP. GTP + IMP + L-Aspartate <=> GDP + Orthophosphate + N6-(1,2-Dicarboxyethyl)-AMP (R01135, EC 6.3.4.4). Catalysed by adenylosuccinate synthase: PC2016_2898.
2. N6-(1,2-Dicarboxyethyl)-AMP => AMP. N6-(1,2-Dicarboxyethyl)-AMP <=> Fumarate + AMP (R01083, EC 4.3.2.2). Catalysed by adenylosuccinate lyase: PC2016_1764.
3. AMP <=> ADP. ATP + AMP <=> 2 ADP (R00127, EC 2.7.4.3). Catalysed by adenylate kinase: PC2016_1224.
4. ADP <=> ATP. ATP + NDP <=> ADP + Nucleoside triphosphate (R00331, EC 2.7.4.6). Catalysed by nucleoside-diphosphate kinase: PC2016_3705.

Deoxyribonucleotide biosynthesis, ADP/GDP/CDP/UDP => dATP/dGTP/dCTP/dUTP (module M00053, complete in this genome)
1. ADP => dADP. dADP + Thioredoxin disulfide + H2O <=> Thioredoxin + ADP (R02017, EC 1.17.4.1). Catalysed by ribonucleoside-diphosphate reductase alpha chain: PC2016_1483; ribonucleoside-diphosphate reductase beta chain: PC2016_1482.
2. dADP <=> dATP. ATP + dADP <=> ADP + dATP (R01137, EC 2.7.4.6). Catalysed by nucleoside-diphosphate kinase: PC2016_3705.
3. New starting compound: GDP => dGDP. dGDP + Thioredoxin disulfide + H2O <=> GDP + Thioredoxin (R02019, EC 1.17.4.1). Catalysed by ribonucleoside-diphosphate reductase alpha chain: PC2016_1483; ribonucleoside-diphosphate reductase beta chain: PC2016_1482.
4. dGDP <=> dGTP. ATP + dGDP <=> ADP + dGTP (R01857, EC 2.7.4.6). Catalysed by nucleoside-diphosphate kinase: PC2016_3705.
5. New starting compound: CDP => dCDP. dCDP + Thioredoxin disulfide + H2O <=> Thioredoxin + CDP (R02024, EC 1.17.4.1). Catalysed by ribonucleoside-diphosphate reductase alpha chain: PC2016_1483; ribonucleoside-diphosphate reductase beta chain: PC2016_1482.
6. dCDP => dCTP. ATP + dCDP <=> ADP + dCTP (R02326, EC 2.7.4.6). Catalysed by nucleoside-diphosphate kinase: PC2016_3705.
7. New starting compound: UDP => dUDP. dUDP + Thioredoxin disulfide + H2O <=> Thioredoxin + UDP (R02018, EC 1.17.4.1). Catalysed by ribonucleoside-diphosphate reductase alpha chain: PC2016_1483; ribonucleoside-diphosphate reductase beta chain: PC2016_1482.
8. dUDP => dUTP. ATP + dUDP <=> ADP + dUTP (R02331, EC 2.7.4.6). Catalysed by nucleoside-diphosphate kinase: PC2016_3705.

Guanine ribonucleotide degradation, GMP => Urate (module M00959, complete in this genome)
1. GMP => Guanosine. GMP + H2O <=> Guanosine + Orthophosphate (R01227, EC 3.1.3.5, 3.1.3.-). Catalysed by 5'/3'-nucleotidase: PC2016_0802; 5'-nucleotidase / UDP-sugar diphosphatase: PC2016_0954, PC2016_3408; GMP/IMP 5'-nucleotidase: PC2016_3036.
2. Guanosine <=> Guanine. Guanosine + Orthophosphate <=> Guanine + alpha-D-Ribose 1-phosphate (R02147, EC 2.4.2.1). Catalysed by purine-nucleoside phosphorylase: PC2016_3803; purine-nucleoside/S-methyl-5'-thioadenosine phosphorylase / adenosine deaminase: PC2016_2296; purine/pyrimidine-nucleoside phosphorylase: PC2016_0788.
3. Guanine => Xanthine. Guanine + H2O <=> Xanthine + Ammonia (R01676, EC 3.5.4.3). Catalysed by guanine deaminase: PC2016_3611.
4. Xanthine => Urate. Reaction R02103 (PC2016_3606, PC2016_3607), as in step 7 of module M00958.

Purine degradation, xanthine => urea (module M00546, partly present)
1. Xanthine => Urate. Reaction R02103 (PC2016_3606, PC2016_3607), as in step 7 of module M00958.
2. Urate => 5-Hydroxyisourate. Reaction R02106 or R09514. No gene is listed for this step.
3. 5-Hydroxyisourate => 5-Hydroxy-2-oxo-4-ureido-2,5-dihydro-1H-imidazole-5-carboxylate. 5-Hydroxyisourate + H2O <=> 5-Hydroxy-2-oxo-4-ureido-2,5-dihydro-1H-imidazole-5-carboxylate (R06601, EC 3.5.2.17). Catalysed by 5-hydroxyisourate hydrolase: PC2016_3610.
4. 5-Hydroxy-2-oxo-4-ureido-2,5-dihydro-1H-imidazole-5-carboxylate => (S)-Allantoin. 5-Hydroxy-2-oxo-4-ureido-2,5-dihydro-1H-imidazole-5-carboxylate <=> (S)-Allantoin + CO2 (R06604, EC 4.1.1.97). Catalysed by 2-oxo-4-hydroxy-4-carboxy-5-ureidoimidazoline decarboxylase: PC2016_3609.
5. (S)-Allantoin <=> Allantoate. (S)-Allantoin + H2O <=> Allantoate (R02425, EC 3.5.2.5). Catalysed by allantoinase: PC2016_3613.
6. Allantoate <=> Urea. Reaction R02422. No gene is listed for this step.

Further reactions
D-Ribose 5-phosphate => 5-Phospho-alpha-D-ribose 1-diphosphate. ATP + D-Ribose 5-phosphate <=> AMP + 5-Phospho-alpha-D-ribose 1-diphosphate (R01049, EC 2.7.6.1). Catalysed by ribose-phosphate pyrophosphokinase: PC2016_0655, PC2016_1072.
1-(5'-Phosphoribosyl)-5-amino-4-imidazolecarboxamide <=> 5-Amino-4-imidazolecarboxyamide. 1-(5'-Phosphoribosyl)-5-amino-4-imidazolecarboxamide + Diphosphate <=> 5-Amino-4-imidazolecarboxyamide + 5-Phospho-alpha-D-ribose 1-diphosphate (R04378, EC 2.4.2.7). Catalysed by adenine phosphoribosyltransferase: PC2016_1217.
AMP => Adenine. AMP + H2O <=> Adenine + D-Ribose 5-phosphate (R00182, EC 3.2.2.4). Catalysed by pyrimidine/purine-5'-nucleotide nucleosidase: PC2016_3274.
Adenine <=> Deoxyadenosine. Deoxyadenosine + Orthophosphate <=> Adenine + 2-Deoxy-D-ribose 1-phosphate (R02557, EC 2.4.2.1). Catalysed by purine-nucleoside phosphorylase: PC2016_3803.
dAMP <=> dADP. ATP + dAMP <=> ADP + dADP (R01547, EC 2.7.4.3). Catalysed by adenylate kinase: PC2016_1224.
dAMP <=> Deoxyadenosine. dAMP + H2O <=> Deoxyadenosine + Orthophosphate (R02088, EC 3.1.3.5). Catalysed by 5'/3'-nucleotidase: PC2016_0802; 5'-nucleotidase / UDP-sugar diphosphatase: PC2016_0954, PC2016_3408.
Deoxyadenosine => Deoxyinosine. Deoxyadenosine + H2O <=> Deoxyinosine + Ammonia (R02556, EC 3.5.4.4). Catalysed by adenosine deaminase: PC2016_3061.
Deoxyinosine <=> Hypoxanthine. Deoxyinosine + Orthophosphate <=> Hypoxanthine + 2-Deoxy-D-ribose 1-phosphate (R02748, EC 2.4.2.1). Catalysed by purine-nucleoside phosphorylase: PC2016_3803.
AMP <=> Adenine. AMP + Diphosphate <=> Adenine + 5-Phospho-alpha-D-ribose 1-diphosphate (R00190, EC 2.4.2.7). Catalysed by adenine phosphoribosyltransferase: PC2016_1217.
Inosine <=> IMP. ATP + Inosine <=> ADP + IMP (R01131, EC 2.7.1.73). Catalysed by inosine kinase: PC2016_2521.
Adenosine <=> Adenine. Adenosine + Orthophosphate <=> Adenine + alpha-D-Ribose 1-phosphate (R01561, EC 2.4.2.1). Catalysed by purine-nucleoside phosphorylase: PC2016_3803; purine-nucleoside/S-methyl-5'-thioadenosine phosphorylase / adenosine deaminase: PC2016_2296; purine/pyrimidine-nucleoside phosphorylase: PC2016_0788.
Xanthosine 5'-phosphate => Xanthosine. Xanthosine 5'-phosphate + H2O <=> Xanthosine + Orthophosphate (R02719, EC 3.1.3.5). Catalysed by 5'/3'-nucleotidase: PC2016_0802; 5'-nucleotidase / UDP-sugar diphosphatase: PC2016_0954, PC2016_3408.
Xanthosine <=> Xanthine. Xanthosine + Orthophosphate <=> Xanthine + alpha-D-Ribose 1-phosphate (R02297, EC 2.4.2.1). Catalysed by purine-nucleoside phosphorylase: PC2016_3803; purine/pyrimidine-nucleoside phosphorylase: PC2016_0788.
Allantoate => (S)-Ureidoglycine. Allantoate + H2O <=> (S)-Ureidoglycine + Ammonia + CO2 (R02423, EC 3.5.3.9). Catalysed by allantoate deiminase: PC2016_3577.
Oxamate => Oxalate + Ammonia. Oxamate + H2O <=> Oxalate + Ammonia (R11617, EC 3.5.1.126). Catalysed by oxamate amidohydrolase: PC2016_3574.
(S)-Ureidoglycine => Glycine + Oxalureate. (S)-Ureidoglycine + Glyoxylate <=> Glycine + Oxalureate (R10908, EC 2.6.1.112). Catalysed by (S)-ureidoglycine---glyoxylate transaminase: PC2016_3576.
P1,P4-Bis(5'-adenosyl)tetraphosphate => ADP. P1,P4-Bis(5'-adenosyl)tetraphosphate + H2O <=> 2 ADP (R00125, EC 3.6.1.41). Catalysed by bis(5'-nucleosyl)-tetraphosphatase (symmetrical): PC2016_2758.
ATP => AMP. ATP + H2O <=> AMP + Diphosphate (R00087, EC 3.6.1.9). Catalysed by nucleoside triphosphate diphosphatase: PC2016_2415.
ATP => 3',5'-Cyclic AMP. ATP <=> 3',5'-Cyclic AMP + Diphosphate (R00089, EC 4.6.1.1). Catalysed by adenylate cyclase: PC2016_0407.
3',5'-Cyclic AMP => AMP. 3',5'-Cyclic AMP + H2O <=> AMP (R00191, EC 3.1.4.53). Catalysed by 3',5'-cyclic-AMP phosphodiesterase: PC2016_2711.
GMP <=> Guanosine. ATP + Guanosine <=> ADP + GMP (R01228, EC 2.7.1.73). Catalysed by inosine kinase: PC2016_2521.
dGTP => dGMP. dGTP + H2O <=> dGMP + Diphosphate (R01855, EC 3.6.1.-). Catalysed by XTP/dITP diphosphohydrolase: PC2016_2730.
dGMP <=> Deoxyguanosine. dGMP + H2O <=> Deoxyguanosine + Orthophosphate (R01968, EC 3.1.3.5). Catalysed by 5'/3'-nucleotidase: PC2016_0802; 5'-nucleotidase / UDP-sugar diphosphatase: PC2016_0954, PC2016_3408.
dGMP <=> dGDP. ATP + dGMP <=> ADP + dGDP (R02090, EC 2.7.4.8). Catalysed by guanylate kinase: PC2016_0271.
N6-Succino-2-amino-2'-deoxyadenylate => dZMP. N6-Succino-2-amino-2'-deoxyadenylate <=> dZMP + Fumarate (R12851, EC 4.3.2.2). Catalysed by adenylosuccinate lyase: PC2016_1764.
dZMP => dZDP. dZMP + ATP <=> dZDP + ADP (R12852, EC 2.7.4.8). Catalysed by guanylate kinase: PC2016_0271.
dZDP => dZTP. dZDP + ATP <=> dZTP + ADP (R12853, EC 2.7.4.6). Catalysed by nucleoside-diphosphate kinase: PC2016_3705.
Deoxyguanosine <=> Guanine. Deoxyguanosine + Orthophosphate <=> Guanine + 2-Deoxy-D-ribose 1-phosphate (R01969, EC 2.4.2.1). Catalysed by purine-nucleoside phosphorylase: PC2016_3803.
dGTP => Deoxyguanosine. dGTP + H2O <=> Deoxyguanosine + Triphosphate (R01856, EC 3.1.5.1). Catalysed by dGTPase: PC2016_1318, PC2016_3770.
GTP => GMP. GTP + H2O <=> GMP + Diphosphate (R00426, EC 3.6.1.9). Catalysed by nucleoside triphosphate diphosphatase: PC2016_2415.
GTP => Guanosine 3'-diphosphate 5'-triphosphate. ATP + GTP <=> AMP + Guanosine 3'-diphosphate 5'-triphosphate (R00429, EC 2.7.6.5). Catalysed by GTP pyrophosphokinase: PC2016_2416; GTP diphosphokinase / guanosine-3',5'-bis(diphosphate) 3'-diphosphatase: PC2016_0269.
Guanosine 3'-diphosphate 5'-triphosphate <=> Guanosine 3',5'-bis(diphosphate). Guanosine 3'-diphosphate 5'-triphosphate + H2O <=> Guanosine 3',5'-bis(diphosphate) + Orthophosphate (R03409, EC 3.6.1.11, 3.6.1.40). Catalysed by exopolyphosphatase / guanosine-5'-triphosphate,3'-diphosphate pyrophosphatase: PC2016_2864, PC2016_3045.
Guanosine 3',5'-bis(diphosphate) <=> GDP. Guanosine 3',5'-bis(diphosphate) + H2O <=> GDP + Diphosphate (R00336, EC 3.1.7.2). Catalysed by GTP diphosphokinase / guanosine-3',5'-bis(diphosphate) 3'-diphosphatase: PC2016_0269.
GTP => 3',5'-Cyclic GMP. GTP <=> 3',5'-Cyclic GMP + Diphosphate (R00434, EC 4.6.1.1). Catalysed by adenylate cyclase: PC2016_0407.
ITP => IDP. ITP + H2O <=> IDP + Orthophosphate (R00719, EC 3.6.1.73). Catalysed by inosine/xanthosine triphosphatase: PC2016_0592.
IDP <=> ITP. ATP + IDP <=> ADP + ITP (R00722, EC 2.7.4.6). Catalysed by nucleoside-diphosphate kinase: PC2016_3705.
ITP => IMP. ITP + H2O <=> IMP + Diphosphate (R00720, EC 3.6.1.66). Catalysed by XTP/dITP diphosphohydrolase: PC2016_2730; nucleoside triphosphate diphosphatase: PC2016_2415.
ADP-ribose => D-Ribose 5-phosphate. ADP-ribose + H2O <=> AMP + D-Ribose 5-phosphate (R01054, EC 3.6.1.13, 3.6.1.-). Catalysed by ADP-ribose diphosphatase: PC2016_2713; ADP compounds hydrolase: PC2016_3035.
alpha-D-Ribose 1-phosphate <=> D-Ribose 5-phosphate (R01057, EC 5.4.2.2, 5.4.2.7). Catalysed by phosphoglucomutase: PC2016_1707; phosphopentomutase: PC2016_3804.
XTP => Xanthosine 5'-phosphate. XTP + H2O <=> Xanthosine 5'-phosphate + Diphosphate (R02720, EC 3.6.1.66). Catalysed by XTP/dITP diphosphohydrolase: PC2016_2730.
dIDP <=> dITP. ATP + dIDP <=> ADP + dITP (R03530, EC 2.7.4.6). Catalysed by nucleoside-diphosphate kinase: PC2016_3705.
dITP => 2'-Deoxyinosine 5'-phosphate. dITP + H2O <=> 2'-Deoxyinosine 5'-phosphate + Diphosphate (R03531, EC 3.6.1.66). Catalysed by XTP/dITP diphosphohydrolase: PC2016_2730.
3'-AMP => Adenosine. 3'-AMP + H2O <=> Adenosine + Orthophosphate (R01562, EC 3.1.3.6). Catalysed by 5'/3'-nucleotidase: PC2016_0802.
Guanosine 3'-phosphate => Guanosine. Guanosine 3'-phosphate + H2O <=> Guanosine + Orthophosphate (R02148, EC 3.1.3.6). Catalysed by 5'/3'-nucleotidase: PC2016_0802.
Sulfate => Adenylyl sulfate. ATP + Sulfate <=> Diphosphate + Adenylyl sulfate (R00529, EC 2.7.7.4). Catalysed by sulfate adenylyltransferase subunit 1: PC2016_0455, PC2016_2933; sulfate adenylyltransferase subunit 2: PC2016_0453, PC2016_2932.
Adenylyl sulfate => 3'-Phosphoadenylyl sulfate. ATP + Adenylyl sulfate <=> ADP + 3'-Phosphoadenylyl sulfate (R00509, EC 2.7.1.25). Catalysed by adenylylsulfate kinase: PC2016_0457, PC2016_2935.

Modules complete in this genome
De novo purine biosynthesis, PRPP + glutamine => IMP (M00048)
Adenine ribonucleotide biosynthesis, IMP => ADP,ATP (M00049)
Guanine ribonucleotide biosynthesis, IMP => GDP,GTP (M00050)
Deoxyribonucleotide biosynthesis, ADP/GDP/CDP/UDP => dATP/dGTP/dCTP/dUTP (M00053)
PRPP biosynthesis, ribose-5P => PRPP (M00005)
Guanine ribonucleotide degradation, GMP => Urate (M00959)
Adenine ribonucleotide degradation, AMP => Urate (M00958)
